Organism: Phyllostachys edulis
Source: MapMan bin assignment (PLAZA 5.0)

Genes assigned to this bin (1):
- PH02Gene40589

MapMan bin: Coenzyme metabolism > chlorophyll metabolism > chlorophyll catabolism > chlorophyll dephytylase (CLD)
Identifier: 7.13.2.2
Parent bin: Coenzyme metabolism > chlorophyll metabolism > chlorophyll catabolism
